RNA processing > RNA modification > N6-threonylcarbamoylation > KEOPS/EKC threonylcarbamoyl-AMP synthase complex > component CGI121
Avicennia marina, MapMan bin assignment (PLAZA 5.0)

Identifier: 16.5.2.2.3
Parent bin: RNA processing > RNA modification > N6-threonylcarbamoylation > KEOPS/EKC threonylcarbamoyl-AMP synthase complex

Genes assigned to this bin (1):
- MSTRG.27724
